A KEGG organism pathway
Organism: Staphylothermus marinus (Prokaryotes > Archaea > Thermoproteota > Staphylothermus)
Projected from a reference pathway through KEGG orthologs, so not all of it need apply to this organism.

## Reactions
- L-Methionine => S-Adenosyl-L-methionine. Orthophosphate + Diphosphate + S-Adenosyl-L-methionine <=> ATP + L-Methionine + H2O (R00177, EC 2.5.1.6). Catalysed by S-adenosylmethionine synthetase: Smar_1298.
- cis-beta-D-Glucosyl-2-hydroxycinnamate => cis-2-Hydroxycinnamate. cis-beta-D-Glucosyl-2-hydroxycinnamate + H2O <=> cis-2-Hydroxycinnamate + D-Glucose (R04998, EC 3.2.1.21). Catalysed by beta-glucosidase: Smar_1391.

The pathway described above: Biosynthesis of various plant secondary metabolites - Staphylothermus marinus
KEGG pathway smr00999
Class: Metabolism > Biosynthesis of other secondary metabolites
